Pathway: Fatty acid biosynthesis - Anaerocolumna sedimenticola
KEGG pathway anr00061
Organism: Anaerocolumna sedimenticola (Prokaryotes > Bacteria > Clostridia > Anaerocolumna)
Genes are placed on KEGG's reference pathway by orthology. The organism may not use every step.
Class: Metabolism > Lipid metabolism

Fatty acid biosynthesis, elongation (module M00083, complete in this genome)
Step 1: Acetyl-[acyl-carrier protein] + Malonyl-[acyl-carrier protein] => Acetoacetyl-[acp]. Acetyl-[acyl-carrier protein] + Malonyl-[acyl-carrier protein] <=> Acetoacetyl-[acp] + CO2 + Acyl-carrier protein (R04355, EC 2.3.1.179). Catalysed by 3-oxoacyl-[acyl-carrier-protein] synthase II: fabF (Ana3638_00830).
Step 2: Acetoacetyl-[acp] <=> (3R)-3-Hydroxybutanoyl-[acyl-carrier protein]. (3R)-3-Hydroxybutanoyl-[acyl-carrier protein] + NADP+ <=> Acetoacetyl-[acp] + NADPH + H+ (R04533, EC 1.1.1.100). Catalysed by 3-oxoacyl-[acyl-carrier protein] reductase: fabG (Ana3638_00835), fabG (Ana3638_01640), Ana3638_07445, Ana3638_22355.
Step 3: (3R)-3-Hydroxybutanoyl-[acyl-carrier protein] <=> But-2-enoyl-[acyl-carrier protein]. (3R)-3-Hydroxybutanoyl-[acyl-carrier protein] <=> But-2-enoyl-[acyl-carrier protein] + H2O (R04428, EC 4.2.1.59). Catalysed by 3-hydroxyacyl-[acyl-carrier-protein] dehydratase: fabZ (Ana3638_00820).
Step 4: But-2-enoyl-[acyl-carrier protein] <=> Butyryl-[acp]. Butyryl-[acp] + NAD+ <=> But-2-enoyl-[acyl-carrier protein] + NADH + H+ (R04429, EC 1.3.1.9). Catalysed by enoyl-[acyl-carrier protein] reductase II: fabK (Ana3638_00845).
Step 5: Butyryl-[acp] + Malonyl-[acyl-carrier protein] => 3-Oxohexanoyl-[acp]. Butyryl-[acp] + Malonyl-[acyl-carrier protein] <=> 3-Oxohexanoyl-[acp] + CO2 + Acyl-carrier protein (R04952, EC 2.3.1.179). Catalysed by 3-oxoacyl-[acyl-carrier-protein] synthase II: fabF.
Step 6: 3-Oxohexanoyl-[acp] <=> (3R)-3-Hydroxyhexanoyl-[acyl-carrier protein]. (3R)-3-Hydroxyhexanoyl-[acyl-carrier protein] + NADP+ <=> 3-Oxohexanoyl-[acp] + NADPH + H+ (R04953, EC 1.1.1.100). Catalysed by 3-oxoacyl-[acyl-carrier protein] reductase: fabG, Ana3638_07445, Ana3638_22355.
Step 7: (3R)-3-Hydroxyhexanoyl-[acyl-carrier protein] <=> trans-Hex-2-enoyl-[acp]. (3R)-3-Hydroxyhexanoyl-[acyl-carrier protein] <=> trans-Hex-2-enoyl-[acp] + H2O (R04954, EC 4.2.1.59). Catalysed by 3-hydroxyacyl-[acyl-carrier-protein] dehydratase: fabZ.
Step 8: trans-Hex-2-enoyl-[acp] <=> Hexanoyl-[acp]. Hexanoyl-[acp] + NAD+ <=> trans-Hex-2-enoyl-[acp] + NADH + H+ (R04955, EC 1.3.1.9). Catalysed by enoyl-[acyl-carrier protein] reductase II: fabK.
Step 9: Hexanoyl-[acp] + Malonyl-[acyl-carrier protein] => 3-Oxooctanoyl-[acp]. Hexanoyl-[acp] + Malonyl-[acyl-carrier protein] <=> 3-Oxooctanoyl-[acp] + CO2 + Acyl-carrier protein (R04957, EC 2.3.1.179). Catalysed by 3-oxoacyl-[acyl-carrier-protein] synthase II: fabF.
Step 10: 3-Oxooctanoyl-[acp] <=> (3R)-3-Hydroxyoctanoyl-[acyl-carrier protein]. (3R)-3-Hydroxyoctanoyl-[acyl-carrier protein] + NADP+ <=> 3-Oxooctanoyl-[acp] + NADPH + H+ (R04536, EC 1.1.1.100). Catalysed by 3-oxoacyl-[acyl-carrier protein] reductase: fabG, Ana3638_07445, Ana3638_22355.
Step 11: (3R)-3-Hydroxyoctanoyl-[acyl-carrier protein] <=> trans-Oct-2-enoyl-[acp]. (3R)-3-Hydroxyoctanoyl-[acyl-carrier protein] <=> trans-Oct-2-enoyl-[acp] + H2O (R04537, EC 4.2.1.59). Catalysed by 3-hydroxyacyl-[acyl-carrier-protein] dehydratase: fabZ.
Step 12: trans-Oct-2-enoyl-[acp] <=> Octanoyl-[acp]. Octanoyl-[acp] + NAD+ <=> trans-Oct-2-enoyl-[acp] + NADH + H+ (R04958, EC 1.3.1.9). Catalysed by enoyl-[acyl-carrier protein] reductase II: fabK.
Step 13: Octanoyl-[acp] + Malonyl-[acyl-carrier protein] => 3-Oxodecanoyl-[acp]. Octanoyl-[acp] + Malonyl-[acyl-carrier protein] <=> 3-Oxodecanoyl-[acp] + CO2 + Acyl-carrier protein (R04960, EC 2.3.1.179). Catalysed by 3-oxoacyl-[acyl-carrier-protein] synthase II: fabF.
Step 14: 3-Oxodecanoyl-[acp] <=> (3R)-3-Hydroxydecanoyl-[acyl-carrier protein]. (3R)-3-Hydroxydecanoyl-[acyl-carrier protein] + NADP+ <=> 3-Oxodecanoyl-[acp] + NADPH (R04534, EC 1.1.1.100). Catalysed by 3-oxoacyl-[acyl-carrier protein] reductase: fabG, Ana3638_07445, Ana3638_22355.
Step 15: (3R)-3-Hydroxydecanoyl-[acyl-carrier protein] <=> trans-Dec-2-enoyl-[acp]. (3R)-3-Hydroxydecanoyl-[acyl-carrier protein] <=> trans-Dec-2-enoyl-[acp] + H2O (R04535, EC 4.2.1.59). Catalysed by 3-hydroxyacyl-[acyl-carrier-protein] dehydratase: fabZ.
Step 16: trans-Dec-2-enoyl-[acp] <=> Decanoyl-[acp]. Decanoyl-[acp] + NAD+ <=> trans-Dec-2-enoyl-[acp] + NADH + H+ (R04961, EC 1.3.1.9). Catalysed by enoyl-[acyl-carrier protein] reductase II: fabK.
Step 17: Decanoyl-[acp] + Malonyl-[acyl-carrier protein] => 3-Oxododecanoyl-[acp]. Decanoyl-[acp] + Malonyl-[acyl-carrier protein] <=> 3-Oxododecanoyl-[acp] + CO2 + Acyl-carrier protein (R04963, EC 2.3.1.179). Catalysed by 3-oxoacyl-[acyl-carrier-protein] synthase II: fabF.
Step 18: 3-Oxododecanoyl-[acp] <=> (3R)-3-Hydroxydodecanoyl-[acyl-carrier protein]. (3R)-3-Hydroxydodecanoyl-[acyl-carrier protein] + NADP+ <=> 3-Oxododecanoyl-[acp] + NADPH + H+ (R04964, EC 1.1.1.100). Catalysed by 3-oxoacyl-[acyl-carrier protein] reductase: fabG, Ana3638_07445, Ana3638_22355.
Step 19: (3R)-3-Hydroxydodecanoyl-[acyl-carrier protein] <=> trans-Dodec-2-enoyl-[acp]. (3R)-3-Hydroxydodecanoyl-[acyl-carrier protein] <=> trans-Dodec-2-enoyl-[acp] + H2O (R04965, EC 4.2.1.59). Catalysed by 3-hydroxyacyl-[acyl-carrier-protein] dehydratase: fabZ.
Step 20: trans-Dodec-2-enoyl-[acp] <=> Dodecanoyl-[acyl-carrier protein]. Dodecanoyl-[acyl-carrier protein] + NAD+ <=> trans-Dodec-2-enoyl-[acp] + NADH + H+ (R04724, EC 1.3.1.9). Catalysed by enoyl-[acyl-carrier protein] reductase II: fabK.
Step 21: Dodecanoyl-[acyl-carrier protein] + Malonyl-[acyl-carrier protein] => 3-Oxotetradecanoyl-[acp]. Dodecanoyl-[acyl-carrier protein] + Malonyl-[acyl-carrier protein] <=> 3-Oxotetradecanoyl-[acp] + CO2 + Acyl-carrier protein (R04726, EC 2.3.1.179). Catalysed by 3-oxoacyl-[acyl-carrier-protein] synthase II: fabF.
Step 22: 3-Oxotetradecanoyl-[acp] <=> (3R)-3-Hydroxytetradecanoyl-[acyl-carrier protein]. (3R)-3-Hydroxytetradecanoyl-[acyl-carrier protein] + NADP+ <=> 3-Oxotetradecanoyl-[acp] + NADPH + H+ (R04566, EC 1.1.1.100). Catalysed by 3-oxoacyl-[acyl-carrier protein] reductase: fabG, Ana3638_07445, Ana3638_22355.
Step 23: (3R)-3-Hydroxytetradecanoyl-[acyl-carrier protein] <=> trans-Tetradec-2-enoyl-[acp]. (3R)-3-Hydroxytetradecanoyl-[acyl-carrier protein] <=> trans-Tetradec-2-enoyl-[acp] + H2O (R04568, EC 4.2.1.59). Catalysed by 3-hydroxyacyl-[acyl-carrier-protein] dehydratase: fabZ.
Step 24: trans-Tetradec-2-enoyl-[acp] <=> Tetradecanoyl-[acp]. Tetradecanoyl-[acp] + NAD+ <=> trans-Tetradec-2-enoyl-[acp] + NADH + H+ (R04966, EC 1.3.1.9). Catalysed by enoyl-[acyl-carrier protein] reductase II: fabK.
Step 25: Tetradecanoyl-[acp] + Malonyl-[acyl-carrier protein] => 3-Oxohexadecanoyl-[acp]. Tetradecanoyl-[acp] + Malonyl-[acyl-carrier protein] <=> 3-Oxohexadecanoyl-[acp] + CO2 + Acyl-carrier protein (R04968, EC 2.3.1.179). Catalysed by 3-oxoacyl-[acyl-carrier-protein] synthase II: fabF.
Step 26: 3-Oxohexadecanoyl-[acp] <=> (3R)-3-Hydroxypalmitoyl-[acyl-carrier protein]. (3R)-3-Hydroxypalmitoyl-[acyl-carrier protein] + NADP+ <=> 3-Oxohexadecanoyl-[acp] + NADPH + H+ (R04543, EC 1.1.1.100). Catalysed by 3-oxoacyl-[acyl-carrier protein] reductase: fabG, Ana3638_07445, Ana3638_22355.
Step 27: (3R)-3-Hydroxypalmitoyl-[acyl-carrier protein] <=> trans-Hexadec-2-enoyl-[acp]. (3R)-3-Hydroxypalmitoyl-[acyl-carrier protein] <=> trans-Hexadec-2-enoyl-[acp] + H2O (R04544, EC 4.2.1.59). Catalysed by 3-hydroxyacyl-[acyl-carrier-protein] dehydratase: fabZ.
Step 28: trans-Hexadec-2-enoyl-[acp] <=> Hexadecanoyl-[acp]. Hexadecanoyl-[acp] + NAD+ <=> trans-Hexadec-2-enoyl-[acp] + NADH + H+ (R04969, EC 1.3.1.9). Catalysed by enoyl-[acyl-carrier protein] reductase II: fabK.

Fatty acid biosynthesis, initiation (module M00082, partly present)
Step 1: Acetyl-CoA <=> Malonyl-CoA. ATP + Acetyl-CoA + HCO3- <=> ADP + Orthophosphate + Malonyl-CoA (R00742, EC 6.4.1.2). Catalysed by acetyl-CoA carboxylase, biotin carboxylase subunit: Ana3638_00815; acetyl-CoA carboxylase carboxyl transferase subunit alpha: Ana3638_00805; acetyl-CoA carboxylase biotin carboxyl carrier protein: accB (Ana3638_00825).
Step 2: Malonyl-CoA => Malonyl-[acyl-carrier protein]. Malonyl-CoA + Acyl-carrier protein <=> CoA + Malonyl-[acyl-carrier protein] (R01626, EC 2.3.1.39). Catalysed by [acyl-carrier-protein] S-malonyltransferase: fabD (Ana3638_00840).
Step 3: From the substrate of step 1: Acetyl-CoA => Acetyl-[acyl-carrier protein]. Reaction R01624. No gene is listed for this step.
Step 4: Acetyl-[acyl-carrier protein] + Malonyl-[acyl-carrier protein] => Acetoacetyl-[acp]. Reaction R04355 (fabF), as in step 1 of module M00083.
- Alternative to steps 3-4: Acetyl-CoA + Malonyl-[acyl-carrier protein] => Acetoacetyl-[acp]. Acetyl-CoA + Malonyl-[acyl-carrier protein] <=> Acetoacetyl-[acp] + CoA + CO2 (R10707, EC 2.3.1.180). Catalysed by 3-oxoacyl-[acyl-carrier-protein] synthase III: Ana3638_17115.

Further reactions
- Acyl-[acyl-carrier protein] + Malonyl-[acyl-carrier protein] => 3-Oxoacyl-[acyl-carrier protein]. Acyl-[acyl-carrier protein] + Malonyl-[acyl-carrier protein] <=> 3-Oxoacyl-[acyl-carrier protein] + CO2 + Acyl-carrier protein (R02768, EC 2.3.1.179). Catalysed by 3-oxoacyl-[acyl-carrier-protein] synthase II: fabF.
- 3-Oxoacyl-[acyl-carrier protein] <=> (3R)-3-Hydroxyacyl-[acyl-carrier protein]. (3R)-3-Hydroxyacyl-[acyl-carrier protein] + NADP+ <=> 3-Oxoacyl-[acyl-carrier protein] + NADPH + H+ (R02767, EC 1.1.1.100). Catalysed by 3-oxoacyl-[acyl-carrier protein] reductase: fabG, Ana3638_07445, Ana3638_22355.
- (3R)-3-Hydroxyacyl-[acyl-carrier protein] <=> trans-2,3-Dehydroacyl-[acyl-carrier protein]. (3R)-3-Hydroxyacyl-[acyl-carrier protein] <=> trans-2,3-Dehydroacyl-[acyl-carrier protein] + H2O (R10208, EC 4.2.1.59). Catalysed by 3-hydroxyacyl-[acyl-carrier-protein] dehydratase: fabZ.
- trans-2,3-Dehydroacyl-[acyl-carrier protein] <=> Acyl-[acyl-carrier protein]. Acyl-[acyl-carrier protein] + NAD+ <=> trans-2,3-Dehydroacyl-[acyl-carrier protein] + NADH + H+ (R01403, EC 1.3.1.9). Catalysed by enoyl-[acyl-carrier protein] reductase II: fabK.
- Hexadecanoyl-[acp] + Malonyl-[acyl-carrier protein] => 3-Oxostearoyl-[acp]. Hexadecanoyl-[acp] + Malonyl-[acyl-carrier protein] <=> 3-Oxostearoyl-[acp] + Acyl-carrier protein + CO2 (R07762, EC 2.3.1.179). Catalysed by 3-oxoacyl-[acyl-carrier-protein] synthase II: fabF.
- 3-Oxostearoyl-[acp] <=> (3R)-3-Hydroxyoctadecanoyl-[acyl-carrier protein]. 3-Oxostearoyl-[acp] + NADPH + H+ <=> (3R)-3-Hydroxyoctadecanoyl-[acyl-carrier protein] + NADP+ (R07763, EC 1.1.1.100). Catalysed by 3-oxoacyl-[acyl-carrier protein] reductase: fabG, Ana3638_07445, Ana3638_22355.
- (3R)-3-Hydroxyoctadecanoyl-[acyl-carrier protein] <=> (2E)-Octadecenoyl-[acp]. (3R)-3-Hydroxyoctadecanoyl-[acyl-carrier protein] <=> (2E)-Octadecenoyl-[acp] + H2O (R07764, EC 2.3.1.-, 4.2.1.-). Catalysed by 3-hydroxyacyl-[acyl-carrier-protein] dehydratase: fabZ.
- (2E)-Octadecenoyl-[acp] <=> Octadecanoyl-[acyl-carrier protein]. (2E)-Octadecenoyl-[acp] + NADH + H+ <=> Octadecanoyl-[acyl-carrier protein] + NAD+ (R07765, EC 1.3.1.9). Catalysed by enoyl-[acyl-carrier protein] reductase II: fabK.

Other genes on the map
- acpP (Ana3638_00850): acyl carrier protein [K02078]
- acpP (Ana3638_16580): acyl carrier protein [K02078]

Modules complete in this genome
- Fatty acid biosynthesis, elongation (M00083)
